Organism: Methanosarcina lacustris Z-7289. Proteins placed by automatic annotation (unreviewed entries).

Sub-pathway: D-glyceraldehyde 3-phosphate and glycerone phosphate from D-glucose
Step 2 of 4: glucose-6-phosphate isomerase (EC 5.3.1.9). Genes: MSLAZ_2635 (A0A0E3S630)
  alpha-D-glucose 6-phosphate = beta-D-fructose 6-phosphate [RHEA:11816]

Sub-pathway: D-glyceraldehyde 3-phosphate from glycerone phosphate
Step 1 of 1: triose-phosphate isomerase (EC 5.3.1.1). Genes: tpiA (MSLAZ_0036, A0A0E3S2M0)
  D-glyceraldehyde 3-phosphate = dihydroxyacetone phosphate [RHEA:18585]

Sub-pathway: pyruvate from D-glyceraldehyde 3-phosphate
Step 1 of 5: glyceraldehyde-3-phosphate dehydrogenase (phosphorylating) (EC 1.2.1.12); glyceraldehyde-3-phosphate dehydrogenase (NAD(P)(+)) (phosphorylating) (EC 1.2.1.59). Genes: gap (MSLAZ_1558, A0A0E3S248)
  D-glyceraldehyde 3-phosphate + phosphate + NAD(+) = (2R)-3-phospho-glyceroyl phosphate + NADH + H(+) [RHEA:10300]
  D-glyceraldehyde 3-phosphate + phosphate + NADP(+) = (2R)-3-phospho-glyceroyl phosphate + NADPH + H(+) [RHEA:10296]
Step 2 of 5: phosphoglycerate kinase (EC 2.7.2.3). Genes: pgk (MSLAZ_2331, A0A0E3S7Z3)
  (2R)-3-phosphoglycerate + ATP = (2R)-3-phospho-glyceroyl phosphate + ADP [RHEA:14801]
Step 3 of 5: phosphoglycerate mutase (2,3-diphosphoglycerate-dependent) (EC 5.4.2.11); phosphoglycerate mutase (2,3-diphosphoglycerate-independent) (EC 5.4.2.12). Genes: gpmI (MSLAZ_0541, A0A0E3S3V9), gpmA (MSLAZ_1396, A0A0E3S5Y6), apgM (MSLAZ_3189, A0A0E3WUN7)
  (2R)-2-phosphoglycerate = (2R)-3-phosphoglycerate [RHEA:15901]
Step 4 of 5: phosphopyruvate hydratase (EC 4.2.1.11). Genes: eno (MSLAZ_1254, A0A0E3WSK5)
  (2R)-2-phosphoglycerate = phosphoenolpyruvate + H2O [RHEA:10164]
Step 5 of 5: pyruvate kinase (EC 2.7.1.40). Genes: MSLAZ_0624 (A0A0E3WQM3)
  pyruvate + ATP = phosphoenolpyruvate + ADP + H(+) [RHEA:18157]

Not placed at a step:
Member: ADP-specific phosphofructokinase (EC 2.7.1.146). Genes: pfkC (MSLAZ_2352, A0A0E3S8Y7)
  beta-D-fructose 6-phosphate + ADP = beta-D-fructose 1,6-bisphosphate + AMP + H(+) [RHEA:20105]

Pathway: glycolysis (carbohydrate degradation) in Methanosarcina lacustris Z-7289.
